Pathway: Carbon fixation in photosynthetic organisms - Bradyrhizobium huanghuaihaiense CB3035
KEGG pathway bhua00710
Organism: Bradyrhizobium huanghuaihaiense CB3035
Genes are placed on KEGG's reference pathway by orthology. The organism may not use every step.
Only part of this genome's gene assignments is listed here.
Class: Metabolism > Energy metabolism

## C4-dicarboxylic acid cycle, NADP - malic enzyme type (module M00172, partly present)
(1) Phosphoenolpyruvate => Oxaloacetate. Orthophosphate + Oxaloacetate <=> H2O + Phosphoenolpyruvate + CO2 (R00345, EC 4.1.1.31). Catalysed by phosphoenolpyruvate carboxylase: ppc (N2603_31210).
(2) Oxaloacetate => (S)-Malate. Reaction R00343.
(3) (S)-Malate <=> Pyruvate + CO2. Reaction R00216.
(4) Pyruvate => Phosphoenolpyruvate. ATP + Pyruvate + Orthophosphate <=> AMP + Phosphoenolpyruvate + Diphosphate (R00206, EC 2.7.9.1). Catalysed by pyruvate, orthophosphate dikinase: ppdK (N2603_33800).

## Further reactions
- 3-Phospho-D-glyceroyl phosphate => D-Glyceraldehyde 3-phosphate. D-Glyceraldehyde 3-phosphate + Orthophosphate + NAD+ <=> 3-Phospho-D-glyceroyl phosphate + NADH + H+ (R01061, EC 1.2.1.12). Catalysed by glyceraldehyde 3-phosphate dehydrogenase (phosphorylating): gap (N2603_08650).
- D-Glyceraldehyde 3-phosphate <=> Glycerone phosphate (R01015, EC 5.3.1.1). Catalysed by triosephosphate isomerase (TIM): tpiA (N2603_21380).
- D-Ribose 5-phosphate <=> D-Ribulose 5-phosphate (R01056, EC 5.3.1.6). Catalysed by ribose 5-phosphate isomerase A: rpiA (N2603_27425).
